Organism: Schrenkiella parvula
Source: MapMan bin assignment (PLAZA 5.0)

De-novo pathway (3):
Sp2g12800, Sp6g29280, Sp6g12320

Preiss-Handler salvage pathway (4):
Sp2g23920, Sp4g01610, Sp4g02410, Sp7g34830

Nicotinamide/nicotinate mononucleotide adenylyltransferase (1):
Sp6g17690

Synthase (1):
Sp1g40750

Kinase (3):
Sp1g19160, Sp5g33680, Sp3g19030

Homeostasis (1):
Sp5g09180

MapMan bin: Coenzyme metabolism > NAD/NADP biosynthesis
Identifier: 7.9
Parent bin: Coenzyme metabolism
Child terms with annotated genes: Coenzyme metabolism > NAD/NADP biosynthesis > de-novo pathway (3); Coenzyme metabolism > NAD/NADP biosynthesis > Preiss-Handler salvage pathway (4); Coenzyme metabolism > NAD/NADP biosynthesis > nicotinamide/nicotinate mononucleotide adenylyltransferase (1); Coenzyme metabolism > NAD/NADP biosynthesis > NAD synthase (1); Coenzyme metabolism > NAD/NADP biosynthesis > NAD kinase (3); Coenzyme metabolism > NAD/NADP biosynthesis > NAD homeostasis (1)
